# Ghrhr
Organism: Mus musculus (translated from human by orthology)
Identifier: P32082
Protein name: Growth hormone-releasing hormone receptor

Regulation collected from pathway and interaction resources:
1. Ghrh (Somatoliberin) activates Ghrhr [CellCall, CellChatDB, CellPhoneDB, CellTalkDB, Fantom5, Guide2Pharma, HINT, HPMR, HPRD, KEGG, KEGG-MEDICUS, Ramilowski2015, STRING, Wang, connectomeDB2020, iTALK, scConnect; PMID 76804131333056, 26917260, 7680413, 1333056, 10537133, 33060564, 34599099, 133]
2. Ghrl (Appetite-regulating hormone) acts on Ghrhr [CellPhoneDB, CellTalkDB, Cellinker, Fantom5, HPRD, Ramilowski2015, iTALK; PMID 10461027]
3. Esr1 (Estrogen receptor) induces transcription of Ghrhr [ExTRI, NTNU.Curated; PMID 8625613]